# Cysteine and methionine metabolism - Vidua macroura (Pin-tailed whydah)
KEGG pathway vmc00270
Organism: Vidua macroura (Pin-tailed whydah) (Eukaryotes > Animals > Birds > Passeriformes)
Genes are placed on KEGG's reference pathway by orthology. The organism may not use every step.
Only part of this genome's gene assignments is listed here.
Class: Metabolism > Amino acid metabolism

Cysteine and methionine are sulfur-containing amino acids. Cysteine is synthesized from serine through different pathways in different organism groups. In bacteria and plants, cysteine is converted from serine (via acetylserine) by transfer of hydrogen sulfide. In animals, methionine-derived homocysteine is used as sulfur source and its condensation product with serine (cystathionine) is converted to cysteine. Cysteine is metabolized to pyruvate in multiple routes. Methionine is an essential amino acid, which animals cannot synthesize. In bacteria and plants, methionine is synthesized from aspartate. S-Adenosylmethionine (SAM), synthesized from methionine and ATP, is a methyl group donor in many important transfer reactions including DNA methylation for regulation of gene expression. SAM may also be used to regenerate methionine in the methionine salvage pathway.

Methionine degradation (module M00035, partly present):
(1) L-Methionine => S-Adenosyl-L-methionine. Orthophosphate + Diphosphate + S-Adenosyl-L-methionine <=> ATP + L-Methionine + H2O (R00177, EC 2.5.1.6). Catalysed by S-adenosylmethionine synthetase: MAT1A (128810903), MAT2B (128814842), MAT2A (128820045).
(2) S-Adenosyl-L-methionine => S-Adenosyl-L-homocysteine. S-Adenosyl-L-methionine + DNA cytosine <=> S-Adenosyl-L-homocysteine + 5-Methylcytosine in DNA (R04858, EC 2.1.1.37). Catalysed by DNA (cytosine-5)-methyltransferase 1: DNMT1 (128821324); DNA (cytosine-5)-methyltransferase 3: DNMT3A (128821135).
(3) S-Adenosyl-L-homocysteine => L-Homocysteine. S-Adenosyl-L-homocysteine + H2O <=> Adenosine + L-Homocysteine (R00192, EC 3.13.2.1). Catalysed by adenosylhomocysteinase: AHCYL2 (128808130), AHCY (128815951), AHCYL1 (128818618).
(4) L-Serine + L-Homocysteine => L-Cystathionine. Reaction R01290.

Further reactions:
* S-Adenosyl-L-methionine => S-Adenosylmethioninamine. S-Adenosyl-L-methionine + H+ <=> S-Adenosylmethioninamine + CO2 (R00178, EC 4.1.1.50). Catalysed by S-adenosylmethionine decarboxylase: AMD1 (128805461).
* S-Methyl-5-thio-D-ribulose 1-phosphate => 2,3-Diketo-5-methylthiopentyl-1-phosphate. S-Methyl-5-thio-D-ribulose 1-phosphate <=> 2,3-Diketo-5-methylthiopentyl-1-phosphate + H2O (R07392, EC 4.2.1.109). Catalysed by methylthioribulose-1-phosphate dehydratase: APIP (128808750).
* 2,3-Diketo-5-methylthiopentyl-1-phosphate => 1,2-Dihydroxy-5-(methylthio)pent-1-en-3-one. 2,3-Diketo-5-methylthiopentyl-1-phosphate + H2O <=> 1,2-Dihydroxy-5-(methylthio)pent-1-en-3-one + Orthophosphate (R07395, EC 3.1.3.77). Catalysed by enolase-phosphatase E1: ENOPH1 (128806123).
* 1,2-Dihydroxy-5-(methylthio)pent-1-en-3-one => 4-Methylthio-2-oxobutanoic acid. 1,2-Dihydroxy-5-(methylthio)pent-1-en-3-one + Oxygen <=> 4-Methylthio-2-oxobutanoic acid + Formate (R07364, EC 1.13.11.54). Catalysed by 1,2-dihydroxy-3-keto-5-methylthiopentene dioxygenase: ADI1 (128804535).
* 4-Methylthio-2-oxobutanoic acid => L-Methionine. 4-Methylthio-2-oxobutanoic acid + L-Glutamate <=> L-Methionine + 2-Oxoglutarate (R07396, EC 2.6.1.5). Catalysed by tyrosine aminotransferase: TAT (128812845).
* L-Cystathionine => L-Homocysteine. L-Cystathionine + H2O <=> L-Homocysteine + Ammonia + Pyruvate (R01286, EC 4.4.1.13). Catalysed by kynurenine---oxoglutarate transaminase / cysteine-S-conjugate beta-lyase / glutamine---phenylpyruvate transaminase: KYAT3 (128811311), KYAT1 (128817511).
* S-Adenosyl-L-methionine => S-Adenosyl-L-homocysteine. S-Adenosyl-L-methionine + Glycine <=> S-Adenosyl-L-homocysteine + Sarcosine (R00367, EC 2.1.1.20). Catalysed by glycine N-methyltransferase: GNMT (128805525).
* S-Adenosylmethioninamine => 5'-Methylthioadenosine. S-Adenosylmethioninamine + Spermidine <=> 5'-Methylthioadenosine + Spermine (R02869, EC 2.5.1.22). Catalysed by spermine synthase: SMS (128821236).
* 1,2-Dihydroxy-5-(methylthio)pent-1-en-3-one => 3-(Methylthio)propanoate. 1,2-Dihydroxy-5-(methylthio)pent-1-en-3-one + Oxygen <=> 3-(Methylthio)propanoate + Formate + CO (R07363, EC 1.13.11.53). Catalysed by 1,2-dihydroxy-3-keto-5-methylthiopentene dioxygenase: ADI1.
* L-Homocysteine => L-Methionine. Betaine + L-Homocysteine <=> N,N-Dimethylglycine + L-Methionine (R02821, EC 2.1.1.5). Catalysed by betaine-homocysteine S-methyltransferase: 128821909.
* 2-Oxobutanoate <=> (S)-2-Aminobutanoate. (S)-2-Aminobutanoate + 2-Oxoglutarate <=> 2-Oxobutanoate + L-Glutamate (R10991, EC 2.6.1.42). Catalysed by branched-chain amino acid aminotransferase: BCAT1 (128807591).
* (S)-2-Aminobutanoate => gamma-L-Glutamyl-L-2-aminobutyrate. ATP + L-Glutamate + (S)-2-Aminobutanoate <=> ADP + Orthophosphate + gamma-L-Glutamyl-L-2-aminobutyrate (R10993, EC 6.3.2.2). Catalysed by glutamate---cysteine ligase catalytic subunit: GCLC (128805209); glutamate---cysteine ligase regulatory subunit: GCLM (128811640).
* gamma-L-Glutamyl-L-2-aminobutyrate => Ophthalmate. ATP + gamma-L-Glutamyl-L-2-aminobutyrate + Glycine <=> ADP + Orthophosphate + Ophthalmate (R10994, EC 6.3.2.3). Catalysed by glutathione synthase: GSS (128816028).
* 2-Oxobutanoate <=> (S)-2-Aminobutanoate. L-Alanine + 2-Oxobutanoate <=> Pyruvate + (S)-2-Aminobutanoate (R10992, EC 2.6.1.44). Catalysed by alanine-glyoxylate transaminase / (R)-3-amino-2-methylpropionate-pyruvate transaminase: AGXT2 (128822299).
* L-Cysteine <=> Pyruvate. L-Cysteine + H2O <=> Hydrogen sulfide + Pyruvate + Ammonia (R00782, EC 4.4.1.13). Catalysed by kynurenine---oxoglutarate transaminase / cysteine-S-conjugate beta-lyase / glutamine---phenylpyruvate transaminase: KYAT3, KYAT1.
* 3-Sulfino-L-alanine => 3-Sulfinylpyruvate. 3-Sulfino-L-alanine + 2-Oxoglutarate <=> 3-Sulfinylpyruvate + L-Glutamate (R02619, EC 2.6.1.1). Catalysed by aspartate aminotransferase, mitochondrial: GOT2 (128812721).
* Mercaptopyruvate => 3-Mercaptolactate. 3-Mercaptolactate + NAD+ <=> Mercaptopyruvate + NADH + H+ (R03104, EC 1.1.1.27). Catalysed by L-lactate dehydrogenase: LDHB (128807909), 128808942.
* Mercaptopyruvate => Pyruvate. Mercaptopyruvate + Thioredoxin <=> Hydrogen sulfide + Pyruvate + Thioredoxin disulfide (R03105, EC 2.8.1.2). Catalysed by thiosulfate/3-mercaptopyruvate sulfurtransferase: MPST (128807028), 128807030.
* L-Cysteine <=> Mercaptopyruvate. L-Cysteine + 2-Oxoglutarate <=> Mercaptopyruvate + Glutamate (R00896, EC 2.6.1.1). Catalysed by aspartate aminotransferase, mitochondrial: GOT2.
* L-Cysteate <=> 3-Sulfopyruvate. L-Cysteate + 2-Oxoglutarate <=> 3-Sulfopyruvate + L-Glutamate (R02433, EC 2.6.1.1). Catalysed by aspartate aminotransferase, mitochondrial: GOT2.
* L-Cystine => Thiocysteine. L-Cystine + H2O <=> Pyruvate + Ammonia + Thiocysteine (R02408, EC 4.4.1.13). Catalysed by kynurenine---oxoglutarate transaminase / cysteine-S-conjugate beta-lyase / glutamine---phenylpyruvate transaminase: KYAT3, KYAT1.
* O-Phospho-L-serine <=> 3-Phosphonooxypyruvate. O-Phospho-L-serine + 2-Oxoglutarate <=> 3-Phosphonooxypyruvate + L-Glutamate (R04173, EC 2.6.1.52). Catalysed by phosphoserine aminotransferase: PSAT1 (128822169).
* (2R)-3-Sulfolactate <=> 3-Sulfopyruvate. (2R)-3-Sulfolactate + NAD+ <=> 3-Sulfopyruvate + NADH + H+ (R07136, EC 1.1.1.37). Catalysed by malate dehydrogenase: MDH1 (128805325); malate dehydrogenase: MDH2 (128817073).
